# RNA polymerase - Rhagoletis zephyria (snowberry fruit fly)
KEGG pathway rze03020
Organism: Rhagoletis zephyria (snowberry fruit fly) (Eukaryotes > Animals > Insects > Diptera)
The steps and any description are KEGG's general ones. This genome's genes are matched to them by orthology.
Class: Genetic Information Processing > Transcription

## Genes
* 108376425: DNA-directed RNA polymerase II subunit RPB2-like [K03010; EC 2.7.7.6]
* Polr2B (108355452): DNA-directed RNA polymerase II subunit RPB2 [K03010; EC 2.7.7.6]
* 108371873: LOW QUALITY PROTEIN: DNA-directed RNA polymerase II subunit RPB1-like [K03006; EC 2.7.7.6]
* 108373899: DNA-directed RNA polymerase II subunit RPB1-like [K03006; EC 2.7.7.6]
* 108355351: DNA-directed RNA polymerase II subunit RPB1-like [K03006; EC 2.7.7.6]
* Polr2C (108372160): DNA-directed RNA polymerase II subunit RPB3 [K03011]
* Polr2J (108365052): DNA-directed RNA polymerase II subunit RPB11 isoform X1 [K03008]
* 108368669: DNA-directed RNA polymerase II 16 kDa polypeptide-like isoform X1 [K03012]
* Polr2D (108381099): DNA-directed RNA polymerase II 16 kDa polypeptide [K03012]
* Ada2a (108381100): LOW QUALITY PROTEIN: transcriptional adapter 2A [K03012]
* 108382691: DNA-directed RNA polymerase II subunit RPB7-like [K03015]
* 108365491: DNA-directed RNA polymerase II subunit RPB7 [K03015]
* Polr2I (108368633): DNA-directed RNA polymerase II subunit RPB9 [K03017]
* 108365121: DNA-directed RNA polymerase II subunit RPB9-like [K03017]
* Polr2M (108374119): uncharacterized protein LOC108374119 [K21987]
* 108373484: DNA-directed RNA polymerase III subunit RPC2-like [K03021; EC 2.7.7.6]
* Polr3B (108373964): DNA-directed RNA polymerase III subunit RPC2 [K03021; EC 2.7.7.6]
* Polr3A (108361565): DNA-directed RNA polymerase III subunit RPC1 [K03018; EC 2.7.7.6]
* 108354758: DNA-directed RNA polymerase III subunit RPC1-like [K03018; EC 2.7.7.6]
* Polr1D (108377098): probable DNA-directed RNA polymerases I and III subunit RPAC2 [K03020]
* 108378892: DNA-directed RNA polymerases I and III subunit RPAC1-like [K03027]
* Polr1C (108362489): DNA-directed RNA polymerases I and III subunit RPAC1 [K03027]
* Polr3C (108371768): DNA-directed RNA polymerase III subunit RPC3 [K03023]
* Polr3D (108380013): DNA-directed RNA polymerase III subunit RPC4 isoform X1 [K03026]
* Polr3E (108368644): DNA-directed RNA polymerase III subunit RPC5 isoform X1 [K14721]
* Polr3F (108365550): probable DNA-directed RNA polymerase III subunit RPC6 [K03025]
* Polr3G (108368402): DNA-directed RNA polymerase III subunit RPC7-like [K03024]
* Polr3H (108363890): DNA-directed RNA polymerase III subunit RPC8 isoform X1 [K03022]
* Polr3I (108374024): DNA-directed RNA polymerase III subunit RPC9 [K25304]
* Polr3K (108362896): DNA-directed RNA polymerase III subunit RPC10 [K03019]
* 108379560: DNA-directed RNA polymerase I subunit RPA2-like [K03002; EC 2.7.7.6]
* Polr1B (108364790): DNA-directed RNA polymerase I subunit RPA2 isoform X1 [K03002; EC 2.7.7.6]
* Polr1A (108375163): DNA-directed RNA polymerase I subunit RPA1 [K02999; EC 2.7.7.6]
* 108353934: DNA-directed RNA polymerase I subunit RPA1-like [K02999; EC 2.7.7.6]
* Polr1H (108360388): DNA-directed RNA polymerase I subunit RPA12 [K03000]
* 108381102: DNA-directed RNA polymerase I subunit RPA12-like [K03000]
* Polr1F (108366240): DNA-directed RNA polymerase I subunit RPA43 [K03004]
* Polr1E (108369702): uncharacterized protein LOC108369702 [K03005]
* 108360991: DNA-directed RNA polymerases I, II, and III subunit RPABC1 [K03013]
* Polr2F (108368223): DNA-directed RNA polymerases I, II, and III subunit RPABC2 [K03014]
* 108375303: DNA-directed RNA polymerases I, II, and III subunit RPABC2-like [K03014]
* 108367069: DNA-directed RNA polymerases I, II, and III subunit RPABC3-like [K03016]
* Polr2K (108364771): DNA-directed RNA polymerases I, II, and III subunit RPABC4 [K03009]
* 108376901: DNA-directed RNA polymerases I, II, and III subunit RPABC5-like [K03007]
* Polr2L (108363420): DNA-directed RNA polymerases I, II, and III subunit RPABC5 [K03007]
